L-methionine biosynthesis via de novo pathway in Acanthamoeba castellanii str. Neff

Class: Amino-acid biosynthesis. Proteins placed by automatic annotation (unreviewed entries).

Sub-pathway: L-methionine from L-homocysteine (MetH route)
Step 1 of 1: methionine synthase (EC 2.1.1.13). Genes: ACA1_063510 (L8GXD5)
  (6S)-5-methyl-5,6,7,8-tetrahydrofolate + L-homocysteine = (6S)-5,6,7,8-tetrahydrofolate + L-methionine [RHEA:11172]

Not placed at a step:
Other members. Genes: ACA1_214640 (L8GPY9), R4L876
